2-deoxy-D-ribose 1-phosphate degradation in Natronorubrum texcoconense

Class: Carbohydrate degradation. Proteins placed by automatic annotation (unreviewed entries).

Sub-pathway: D-glyceraldehyde 3-phosphate and acetaldehyde from 2-deoxy-alpha-D-ribose 1-phosphate
Step 2 of 2: deoxyribose-phosphate aldolase (EC 4.1.2.4). Genes: deoC (SAMN04515672_2287, A0A1G8YS74)
  2-deoxy-D-ribose 5-phosphate = D-glyceraldehyde 3-phosphate + acetaldehyde [RHEA:12821]
